Cell cycle > organelle machineries > DNA replication > genome stability maintenance > RecA-type recombinase
Galdieria sulphuraria, MapMan bin assignment (Mercator4 X4, Ensembl Plants 39)

Identifier: 13.5.1.8.1
Parent bin: Cell cycle > organelle machineries > DNA replication > genome stability maintenance

Genes assigned to this bin (1):
- Gasu_43690 (recombination protein RecA)
